Glutathione biosynthesis in Cordyceps fumosorosea ARSEF 2679

Class: Sulfur metabolism. Proteins placed by automatic annotation (unreviewed entries).

Sub-pathway: glutathione from L-cysteine and L-glutamate
Step 1 of 2: glutamate--cysteine ligase (EC 6.3.2.2). Genes: ISF_06953 (A0A167QK27)
  L-cysteine + L-glutamate + ATP = gamma-L-glutamyl-L-cysteine + ADP + phosphate + H(+) [RHEA:13285]
Step 2 of 2: glutathione synthase (EC 6.3.2.3). Genes: ISF_10045 (A0A166VRU1)
  gamma-L-glutamyl-L-cysteine + glycine + ATP = glutathione + ADP + phosphate + H(+) [RHEA:13557]

Not placed at a step:
Other members. Genes: ISF_02779 (A0A162MSC8)
